# Styrene degradation - Rhodophyticola porphyridii
KEGG pathway rpoh00643
Organism: Rhodophyticola porphyridii (Prokaryotes > Bacteria > Alphaproteobacteria > Rhodophyticola)
Derived from the reference map by orthology, which does not show that the pathway is active here.
Only part of this genome's gene assignments is listed here.
Class: Metabolism > Xenobiotics biodegradation and metabolism

[Reactions]
  Homogentisate => 4-Maleylacetoacetate. Homogentisate + Oxygen <=> 4-Maleylacetoacetate (R02519, EC 1.13.11.5). Catalysed by homogentisate 1,2-dioxygenase: hmgA (ABWH90_18470).
  4-Maleylacetoacetate <=> 4-Fumarylacetoacetate (R03181, EC 5.2.1.2). Catalysed by maleylacetoacetate isomerase: maiA (ABWH90_14185).
  4-Fumarylacetoacetate => Fumarate + Acetoacetate. Acetoacetate + Fumarate <=> 4-Fumarylacetoacetate + H2O (R01364, EC 3.7.1.2). Catalysed by fumarylacetoacetase: fahA (ABWH90_14155).
  Lactoyl-CoA => (S)-Lactate. Lactoyl-CoA + Acetate <=> (S)-Lactate + Acetyl-CoA (R05508, EC 2.8.3.1). Catalysed by propionate CoA-transferase: ABWH90_14210.
